L-kynurenine degradation in Halostreptopolyspora alba

Class: Amino-acid degradation. Proteins placed by automatic annotation (unreviewed entries).

Sub-pathway: L-alanine and anthranilate from L-kynurenine
Step 1 of 1: kynureninase (EC 3.7.1.3). Genes: kynU (EFW17_15230, A0A3N0E713)
  L-kynurenine + H2O = anthranilate + L-alanine + H(+) [RHEA:16813]
  3-hydroxy-L-kynurenine + H2O = 3-hydroxyanthranilate + L-alanine + H(+) [RHEA:25143]
